Organism: Avicennia marina
Source: MapMan bin assignment (PLAZA 5.0)

Genes assigned to this bin (1):
- MSTRG.5080

MapMan bin: Coenzyme metabolism > molybdenum cofactor biosynthesis > molybdopterin biosynthesis > molybdopterin synthase complex > sulfur carrier component CNX7
Identifier: 7.1.2.2.2
Parent bin: Coenzyme metabolism > molybdenum cofactor biosynthesis > molybdopterin biosynthesis > molybdopterin synthase complex
